# Arginine biosynthesis - Virgibacillus dokdonensis
KEGG pathway vpn00220
Organism: Virgibacillus dokdonensis (Prokaryotes > Bacteria > Bacilli > Virgibacillus)
Projected from a reference pathway through KEGG orthologs, so not all of it need apply to this organism.
Class: Metabolism > Amino acid metabolism

## Arginine biosynthesis, ornithine => arginine (module M00844, complete in this genome)
(1) Carbamoyl phosphate + L-Ornithine => L-Citrulline. Carbamoyl phosphate + L-Ornithine <=> Orthophosphate + L-Citrulline (R01398, EC 2.1.3.3). Catalysed by ornithine carbamoyltransferase: arcB_1 (A21D_00428), argF (A21D_00753), arcB_2 (A21D_01617).
(2) L-Citrulline + L-Aspartate => N-(L-Arginino)succinate. ATP + L-Citrulline + L-Aspartate <=> AMP + Diphosphate + N-(L-Arginino)succinate (R01954, EC 6.3.4.5). Catalysed by argininosuccinate synthase: argG (A21D_01766).
(3) N-(L-Arginino)succinate => L-Arginine + Fumarate. N-(L-Arginino)succinate <=> Fumarate + L-Arginine (R01086, EC 4.3.2.1). Catalysed by argininosuccinate lyase: argH1 (A21D_02184).

## Ornithine-ammonia cycle (module M00978, partly present)
(1) Ammonia => L-Glutamine. ATP + L-Glutamate + Ammonia <=> ADP + Orthophosphate + L-Glutamine (R00253, EC 6.3.1.2). Catalysed by glutamine synthetase: glnA (A21D_03560).
(2) L-Glutamine => Carbamoyl phosphate. 2 ATP + L-Glutamine + HCO3- + H2O <=> 2 ADP + Orthophosphate + L-Glutamate + Carbamoyl phosphate (R00575, EC 6.3.5.5). Catalysed by carbamoyl-phosphate synthase large subunit: carB_1 (A21D_02608), carB_2 (A21D_03716); carbamoyl-phosphate synthase small subunit: carA_1 (A21D_02607), carA_2 (A21D_03717).
(3) Carbamoyl phosphate => L-Citrulline. Reaction R01398 (arcB_1, argF, arcB_2), as in step 1 of module M00844.
(4) L-Citrulline => N-(L-Arginino)succinate. Reaction R01954 (argG), as in step 2 of module M00844.
(5) N-(L-Arginino)succinate => L-Arginine. Reaction R01086 (argH1), as in step 3 of module M00844.
(6) L-Arginine => CO2 + Ammonia. Reaction R13308. No gene is listed for this step.

## Further reactions
* L-Arginine => L-Ornithine + Urea. L-Arginine + H2O <=> L-Ornithine + Urea (R00551, EC 3.5.3.1). Catalysed by arginase: rocF (A21D_01091).
* L-Glutamate <=> Ammonia. L-Glutamate + NAD+ + H2O <=> 2-Oxoglutarate + Ammonia + NADH + H+ (R00243, EC 1.4.1.2). Catalysed by glutamate dehydrogenase: gudB (A21D_03350).
* Ammonia <=> Carbamoyl phosphate. ATP + Ammonia + HCO3- <=> ADP + Carbamoyl phosphate + H2O (R00150, EC 2.7.2.2). Catalysed by carbamate kinase: arcC1_1 (A21D_00426), arcC1_2 (A21D_01619).
* L-Glutamate <=> Ammonia. L-Glutamate + NADP+ + H2O <=> 2-Oxoglutarate + Ammonia + NADPH + H+ (R00248, EC 1.4.1.4). Catalysed by glutamate dehydrogenase (NADP+): gdhA (A21D_02568).
* L-Arginine <=> L-Citrulline. L-Arginine + H2O <=> L-Citrulline + Ammonia (R00552, EC 3.5.3.6). Catalysed by arginine deiminase: arcA_1 (A21D_00429), arcA_2 (A21D_01616).
* L-Arginine <=> L-Citrulline. 2 L-Arginine + 3 Reduced flavodoxin + 4 Oxygen <=> 2 L-Citrulline + 2 Nitric oxide + 3 Oxidized flavodoxin + 4 H2O (R11711, EC 1.14.14.47). Catalysed by nitric-oxide synthase, bacterial: nos (A21D_02524).
* L-Glutamine => Ammonia. L-Glutamine + H2O <=> L-Glutamate + Ammonia (R00256, EC 3.5.1.2, 6.3.5.5). Catalysed by glutaminase: glsA1 (A21D_02352); carbamoyl-phosphate synthase large subunit: carB_1, carB_2; carbamoyl-phosphate synthase small subunit: carA_1, carA_2; phosphoribosylformylglycinamidine synthase subunit PurQ / glutaminase: purQ (A21D_02231).
* 2-Oxoglutarate => L-Glutamate. L-Aspartate + 2-Oxoglutarate <=> Oxaloacetate + L-Glutamate (R00355, EC 2.6.1.1). Catalysed by aspartate aminotransferase: A21D_03402.

## Modules complete in this genome
* Arginine biosynthesis, ornithine => arginine (M00844)
